A KEGG organism pathway
Organism: Aliarcobacter skirrowii (Prokaryotes > Bacteria > Campylobacterota > Aliarcobacter)
Genes are placed on KEGG's reference pathway by orthology. The organism may not use every step.

[Reaction sequence 1 (genes listed for only part of it)]
(1) L-Aspartate => 4-Phospho-L-aspartate. ATP + L-Aspartate <=> ADP + 4-Phospho-L-aspartate (R00480, EC 2.7.2.4). Catalysed by aspartate kinase: EI285_04980.
(2) 4-Phospho-L-aspartate => L-Aspartate 4-semialdehyde. L-Aspartate 4-semialdehyde + Orthophosphate + NADP+ <=> 4-Phospho-L-aspartate + NADPH + H+ (R02291, EC 1.2.1.11). Catalysed by aspartate-semialdehyde dehydrogenase: EI285_06655.
(3) L-Aspartate 4-semialdehyde <=> L-Homoserine. L-Homoserine + NAD+ <=> L-Aspartate 4-semialdehyde + NADH + H+ (R01773, EC 1.1.1.3). Catalysed by homoserine dehydrogenase: EI285_00255. Alternatively: L-Homoserine + NADP+ <=> L-Aspartate 4-semialdehyde + NADPH + H+ (R01775, EC 1.1.1.3). Catalysed by homoserine dehydrogenase: EI285_00255.
(4) L-Homoserine <=> O-Succinyl-L-homoserine. Succinyl-CoA + L-Homoserine <=> CoA + O-Succinyl-L-homoserine (R01777, EC 2.3.1.46). Catalysed by homoserine O-acetyltransferase/O-succinyltransferase: EI285_06120.
(5) O-Succinyl-L-homoserine => L-Cystathionine. O-Succinyl-L-homoserine + L-Cysteine <=> L-Cystathionine + Succinate (R03260, EC 2.5.1.48). Catalysed by cystathionine gamma-synthase: EI285_06255.
(6) From the product of step 3: L-Homoserine => O-Phospho-L-homoserine. ATP + L-Homoserine <=> ADP + O-Phospho-L-homoserine (R01771, EC 2.7.1.39). Catalysed by homoserine kinase: EI285_01290.
(7) O-Phospho-L-homoserine => L-Cystathionine. Reaction R13363. No gene is listed for this step.
(8) L-Cystathionine => L-Homocysteine. L-Cystathionine + H2O <=> L-Homocysteine + Ammonia + Pyruvate (R01286, EC 4.4.1.13). Catalysed by cysteine-S-conjugate beta-lyase: EI285_06250; cysteine-S-conjugate beta-lyase: EI285_03215.
(9) L-Homocysteine => L-Methionine. 5-Methyltetrahydrofolate + L-Homocysteine <=> Tetrahydrofolate + L-Methionine (R00946, EC 2.1.1.13). Catalysed by 5-methyltetrahydrofolate--homocysteine methyltransferase: metH (EI285_00455). Alternatively: 5-Methyltetrahydropteroyltri-L-glutamate + L-Homocysteine <=> Tetrahydropteroyltri-L-glutamate + L-Methionine (R04405, EC 2.1.1.14). Catalysed by 5-methyltetrahydropteroyltriglutamate--homocysteine methyltransferase: EI285_01455.

[Reaction sequence 2]
(1) L-Serine <=> O-Acetyl-L-serine. L-Serine + Acetyl-CoA <=> O-Acetyl-L-serine + CoA (R00586, EC 2.3.1.30). Catalysed by serine O-acetyltransferase: cysE (EI285_02955).
(2) O-Acetyl-L-serine + Hydrogen sulfide => L-Cysteine. O-Acetyl-L-serine + Hydrogen sulfide <=> L-Cysteine + Acetate (R00897, EC 2.5.1.47). Catalysed by cysteine synthase: cysK (EI285_09610).

[Further reactions]
  L-Methionine => S-Adenosyl-L-methionine. Orthophosphate + Diphosphate + S-Adenosyl-L-methionine <=> ATP + L-Methionine + H2O (R00177, EC 2.5.1.6). Catalysed by S-adenosylmethionine synthetase: EI285_02020.
  S-Adenosylmethioninamine => 5'-Methylthioadenosine. S-Adenosylmethioninamine + Putrescine <=> 5'-Methylthioadenosine + Spermidine (R01920, EC 2.5.1.16). Catalysed by spermidine synthase: EI285_00400.
  5'-Methylthioadenosine => 5-Methylthio-D-ribose. 5'-Methylthioadenosine + H2O <=> Adenine + 5-Methylthio-D-ribose (R01401, EC 3.2.2.9). Catalysed by adenosylhomocysteine/aminodeoxyfutalosine nucleosidase: EI285_02560.
  5'-Methylthioadenosine => S-Methyl-5-thio-D-ribose 1-phosphate. 5'-Methylthioadenosine + Orthophosphate <=> Adenine + S-Methyl-5-thio-D-ribose 1-phosphate (R01402, EC 2.4.2.28). Catalysed by purine-nucleoside/S-methyl-5'-thioadenosine phosphorylase / adenosine deaminase: pgeF (EI285_05995).
  S-Adenosyl-L-homocysteine => S-Ribosyl-L-homocysteine. S-Adenosyl-L-homocysteine + H2O <=> S-Ribosyl-L-homocysteine + Adenine (R00194, EC 3.2.2.9). Catalysed by adenosylhomocysteine/aminodeoxyfutalosine nucleosidase: EI285_02560.
  S-Ribosyl-L-homocysteine => L-Homocysteine. S-Ribosyl-L-homocysteine <=> (S)-4,5-Dihydroxypentane-2,3-dione + L-Homocysteine (R01291, EC 4.4.1.21). Catalysed by S-ribosylhomocysteine lyase: EI285_00435.
  Methanethiol => L-Methionine. O-Acetyl-L-homoserine + Methanethiol <=> L-Methionine + Acetate (R00651, EC 2.5.1.49). Catalysed by O-acetylhomoserine (thiol)-lyase: EI285_09600.
  L-Homoserine => O-Acetyl-L-homoserine. Acetyl-CoA + L-Homoserine <=> CoA + O-Acetyl-L-homoserine (R01776, EC 2.3.1.31). Catalysed by homoserine O-acetyltransferase/O-succinyltransferase: EI285_06120.
  O-Acetyl-L-homoserine => L-Homocysteine. O-Acetyl-L-homoserine + Hydrogen sulfide <=> L-Homocysteine + Acetate (R01287, EC 2.5.1.49). Catalysed by O-acetylhomoserine (thiol)-lyase: EI285_09600.
  O-Acetyl-L-homoserine => L-Homocysteine. O-Acetyl-L-homoserine + Thiosulfate + Thioredoxin + H+ <=> L-Homocysteine + Sulfite + Thioredoxin disulfide + Acetate (R02026). Catalysed by cystathionine gamma-synthase: EI285_06255; O-acetylhomoserine (thiol)-lyase: EI285_09600.
  O-Acetyl-L-homoserine => L-Cystathionine. O-Acetyl-L-homoserine + L-Cysteine <=> L-Cystathionine + Acetate (R03217, EC 2.5.1.48). Catalysed by cystathionine gamma-synthase: EI285_06255.
  O-Succinyl-L-homoserine => 2-Oxobutanoate. O-Succinyl-L-homoserine + H2O <=> 2-Oxobutanoate + Succinate + Ammonia (R00999, EC 2.5.1.48). Catalysed by cystathionine gamma-synthase: EI285_06255.
  2-Oxobutanoate <=> (S)-2-Aminobutanoate. (S)-2-Aminobutanoate + 2-Oxoglutarate <=> 2-Oxobutanoate + L-Glutamate (R10991, EC 2.6.1.42). Catalysed by branched-chain amino acid aminotransferase: EI285_00465.
  O-Succinyl-L-homoserine => L-Homocysteine. O-Succinyl-L-homoserine + Hydrogen sulfide <=> L-Homocysteine + Succinate (R01288, EC 2.5.1.48). Catalysed by cystathionine gamma-synthase: EI285_06255.
  L-Cysteine <=> Pyruvate. L-Cysteine + H2O <=> Hydrogen sulfide + Pyruvate + Ammonia (R00782, EC 4.4.1.13). Catalysed by cysteine-S-conjugate beta-lyase: EI285_06250; cysteine-S-conjugate beta-lyase: EI285_03215.
  3-Sulfino-L-alanine => 3-Sulfinylpyruvate. 3-Sulfino-L-alanine + 2-Oxoglutarate <=> 3-Sulfinylpyruvate + L-Glutamate (R02619, EC 2.6.1.1). Catalysed by aspartate aminotransferase: EI285_04695.
  L-Cysteine <=> Mercaptopyruvate. L-Cysteine + 2-Oxoglutarate <=> Mercaptopyruvate + Glutamate (R00896, EC 2.6.1.1). Catalysed by aspartate aminotransferase: EI285_04695.
  L-Cysteate <=> 3-Sulfopyruvate. L-Cysteate + 2-Oxoglutarate <=> 3-Sulfopyruvate + L-Glutamate (R02433, EC 2.6.1.1). Catalysed by aspartate aminotransferase: EI285_04695.
  L-Cystine => Thiocysteine. L-Cystine + H2O <=> Pyruvate + Ammonia + Thiocysteine (R02408, EC 4.4.1.13). Catalysed by cysteine-S-conjugate beta-lyase: EI285_06250; cysteine-S-conjugate beta-lyase: EI285_03215.
  3-Phosphonooxypyruvate <=> 3-Phospho-D-glycerate. 3-Phospho-D-glycerate + NAD+ <=> 3-Phosphonooxypyruvate + NADH + H+ (R01513, EC 1.1.1.95). Catalysed by D-3-phosphoglycerate dehydrogenase / 2-oxoglutarate reductase: EI285_01325.
  O-Phospho-L-serine => L-Cysteine. O-Phospho-L-serine + Hydrogen sulfide <=> L-Cysteine + Orthophosphate (R07274, EC 2.5.1.47). Catalysed by cysteine synthase: cysK.
  (2R)-3-Sulfolactate <=> 3-Sulfopyruvate. (2R)-3-Sulfolactate + NAD+ <=> 3-Sulfopyruvate + NADH + H+ (R07136, EC 1.1.1.37). Catalysed by malate dehydrogenase: EI285_01700.

The pathway described above: Cysteine and methionine metabolism - Aliarcobacter skirrowii
KEGG pathway ask00270
Class: Metabolism > Amino acid metabolism

[Modules complete in this genome]
  Cysteine biosynthesis, serine => cysteine (M00021)
  Methionine biosynthesis, aspartate => homoserine => methionine (M00017)
